A KEGG organism pathway
Organism: Paraprevotella clara (Prokaryotes > Bacteria > Bacteroidota > Paraprevotella)
Genes are placed on KEGG's reference pathway by orthology. The organism may not use every step.

## Reaction sequence 1
1) D-Fructose 6-phosphate <=> D-Mannose 6-phosphate. D-Mannose 6-phosphate <=> D-Fructose 6-phosphate (R00772, EC 5.3.1.8). Catalysed by mannose-6-phosphate isomerase: PC1C4_28340.
2) D-Mannose 6-phosphate <=> D-Mannose 1-phosphate (R01818, EC 5.4.2.8). Catalysed by phosphomannomutase: PC1C4_02990.
3) D-Mannose 1-phosphate <=> GDP-mannose. GTP + D-Mannose 1-phosphate <=> Diphosphate + GDP-mannose (R00885, EC 2.7.7.13). Catalysed by mannose-1-phosphate guanylyltransferase: PC1C4_07910, PC1C4_22930.

## Reaction sequence 2
1) UDP-glucose <=> UDP-alpha-D-galactose (R00291, EC 5.1.3.2). Catalysed by UDP-glucose 4-epimerase: PC1C4_21500.
2) UDP-alpha-D-galactose <=> UDP-alpha-D-galactofuranose (R00505, EC 5.4.99.9). Catalysed by UDP-galactopyranose mutase: PC1C4_05170, PC1C4_26250.

## Reaction sequence 3
1) L-Fucose => L-Fucose 1-phosphate. ATP + L-Fucose <=> ADP + L-Fucose 1-phosphate (R03161, EC 2.7.1.52). Catalysed by fucokinase / fucose-1-phosphate guanylyltransferase: PC1C4_28300.
2) L-Fucose 1-phosphate <=> GDP-L-fucose. GTP + L-Fucose 1-phosphate <=> Diphosphate + GDP-L-fucose (R01951, EC 2.7.7.30). Catalysed by fucokinase / fucose-1-phosphate guanylyltransferase: PC1C4_28300.

## Reaction sequence 4 (genes listed for only part of it)
1) D-Fructose 6-phosphate => D-Glucosamine 6-phosphate. L-Glutamine + D-Fructose 6-phosphate <=> L-Glutamate + D-Glucosamine 6-phosphate (R00768, EC 2.6.1.16). Catalysed by glutamine---fructose-6-phosphate transaminase (isomerizing): glmS (PC1C4_12150).
2) D-Glucosamine 6-phosphate <=> alpha-D-Glucosamine 1-phosphate. Reaction R02060. No gene is listed for this step.
3) alpha-D-Glucosamine 1-phosphate => N-Acetyl-alpha-D-glucosamine 1-phosphate. Reaction R05332. No gene is listed for this step.
4) N-Acetyl-alpha-D-glucosamine 1-phosphate => UDP-N-acetyl-alpha-D-glucosamine. Reaction R00416. No gene is listed for this step.
5) UDP-N-acetyl-alpha-D-glucosamine => UDP-N-acetyl-3-(1-carboxyvinyl)-D-glucosamine. Phosphoenolpyruvate + UDP-N-acetyl-alpha-D-glucosamine <=> UDP-N-acetyl-3-(1-carboxyvinyl)-D-glucosamine + Orthophosphate (R00660, EC 2.5.1.7). Catalysed by UDP-N-acetylglucosamine 1-carboxyvinyltransferase: murA (PC1C4_00450).
6) UDP-N-acetyl-3-(1-carboxyvinyl)-D-glucosamine => UDP-N-acetylmuramate. UDP-N-acetylmuramate + NAD+ <=> UDP-N-acetyl-3-(1-carboxyvinyl)-D-glucosamine + NADH + H+ (R03191, EC 1.3.1.98). Catalysed by UDP-N-acetylmuramate dehydrogenase: murB (PC1C4_24280). Alternatively: UDP-N-acetylmuramate + NADP+ <=> UDP-N-acetyl-3-(1-carboxyvinyl)-D-glucosamine + NADPH + H+ (R03192, EC 1.3.1.98). Catalysed by UDP-N-acetylmuramate dehydrogenase: murB.

## Reaction sequence 5 (genes listed for only part of it)
1) alpha-D-Glucose => alpha-D-Glucose 6-phosphate. ATP + alpha-D-Glucose <=> ADP + alpha-D-Glucose 6-phosphate (R01786, EC 2.7.1.2). Catalysed by glucokinase: PC1C4_23310.
2) alpha-D-Glucose 6-phosphate <=> D-Glucose 1-phosphate. D-Glucose 1-phosphate <=> alpha-D-Glucose 6-phosphate (R00959, EC 5.4.2.2). Catalysed by phosphoglucomutase: PC1C4_24850.
3) D-Glucose 1-phosphate <=> UDP-glucose. Reaction R00289. No gene is listed for this step.

## Reaction sequence 6 (genes listed for only part of it)
1) UDP-glucose => UDP-glucuronate. UDP-glucose + H2O + 2 NAD+ <=> UDP-glucuronate + 2 NADH + 2 H+ (R00286, EC 1.1.1.22). Catalysed by UDPglucose 6-dehydrogenase: ugd_1 (PC1C4_09860), ugd_2 (PC1C4_20960), PC1C4_22650.
2) UDP-glucuronate => UDP-D-xylose. UDP-glucuronate <=> UDP-D-xylose + CO2 (R01384, EC 4.1.1.35). Catalysed by UDP-glucuronate decarboxylase: PC1C4_26260.
3) UDP-D-xylose <=> UDP-L-arabinose. Reaction R01473. No gene is listed for this step.

## Further reactions
alpha-D-Galactose => alpha-D-Galactose 1-phosphate. ATP + alpha-D-Galactose <=> ADP + alpha-D-Galactose 1-phosphate (R01092, EC 2.7.1.6). Catalysed by galactokinase: PC1C4_19940.
UDP-N-acetyl-alpha-D-glucosamine <=> UDP-N-acetyl-D-mannosamine (R00420, EC 5.1.3.14). Catalysed by UDP-N-acetylglucosamine 2-epimerase (non-hydrolysing): PC1C4_28590.
alpha-D-Glucose 6-phosphate <=> beta-D-Fructose 6-phosphate (R02740, EC 5.3.1.9). Catalysed by glucose-6-phosphate isomerase: pgi (PC1C4_14910).
alpha-D-Glucose 6-phosphate <=> D-Fructose 6-phosphate (R13199, EC 5.3.1.9). Catalysed by glucose-6-phosphate isomerase: pgi.
D-Glucose 1-phosphate => dTDP-glucose. dTTP + D-Glucose 1-phosphate <=> Diphosphate + dTDP-glucose (R02328, EC 2.7.7.24). Catalysed by glucose-1-phosphate thymidylyltransferase: PC1C4_28490.
UDP-L-arabinose <=> UDP-L-arabinofuranose (R09009, EC 5.4.99.9). Catalysed by UDP-galactopyranose mutase: PC1C4_05170, PC1C4_26250.
Arabinan => L-Arabinose. Arabinan + H2O <=> Arabinan + L-Arabinose (R01762, EC 3.2.1.55). Catalysed by alpha-L-arabinofuranosidase: PC1C4_25390; arabinoxylan arabinofuranohydrolase: xynD_2 (PC1C4_05490), xynD_3 (PC1C4_17760), xynD_4 (PC1C4_17770), PC1C4_17890.
D-Fructose => D-Fructose 6-phosphate. ATP + D-Fructose <=> ADP + D-Fructose 6-phosphate (R00760, EC 2.7.1.4). Catalysed by fructokinase: PC1C4_01400, PC1C4_07770.

Name of this pathway: Amino sugar and nucleotide sugar metabolism - Paraprevotella clara
KEGG pathway pclr00520
Class: Metabolism > Glycan biosynthesis and metabolism

## Modules complete in this genome
UDP-Galf biosynthesis, UDP-Glc => UDP-Galf (M01004)
GDP-L-Fuc biosynthesis, L-Fuc => GDP-L-Fuc (M01001)
GDP-Man biosynthesis, Fru-6P => GDP-Man (M01000)
